L-arginine biosynthesis in Flavihumibacter petaseus NBRC 106054

Class: Amino-acid biosynthesis. Proteins placed by automatic annotation (unreviewed entries).

Sub-pathway: N(2)-acetyl-L-ornithine from L-glutamate
Step 2 of 4: acetylglutamate kinase (EC 2.7.2.8). Genes: argB (FPE01S_02_02710, A0A0E9MZJ0)
  N-acetyl-L-glutamate + ATP = N-acetyl-L-glutamyl 5-phosphate + ADP [RHEA:14629]
Step 3 of 4: N-acetyl-gamma-glutamyl-phosphate reductase (EC 1.2.1.38). Genes: argC (FPE01S_02_02680, A0A0E9N018)
  N-acetyl-L-glutamate 5-semialdehyde + phosphate + NADP(+) = N-acetyl-L-glutamyl 5-phosphate + NADPH + H(+) [RHEA:21588]

Sub-pathway: carbamoyl phosphate from bicarbonate
Step 1 of 1: carbamoyl-phosphate synthase (glutamine-hydrolyzing) (EC 6.3.5.5). Genes: carA (FPE01S_02_06150, A0A0E9N2G2)
  hydrogencarbonate + L-glutamine + 2 ATP + H2O = carbamoyl phosphate + L-glutamate + 2 ADP + phosphate + 2 H(+) [RHEA:18633]
  L-glutamine + H2O = L-glutamate + NH4(+) [RHEA:15889]

Sub-pathway: L-arginine from L-ornithine and carbamoyl phosphate
Step 3 of 3: argininosuccinate lyase (EC 4.3.2.1). Genes: argH (FPE01S_02_02730, A0A0E9N024)
  2-(N(omega)-L-arginino)succinate = fumarate + L-arginine [RHEA:24020]

Not placed at a step:
Member: N-succinylornithine carbamoyltransferase (EC 2.1.3.11). Genes: argF (FPE01S_02_02700, A0A0E9N0J8)
  N(2)-succinyl-L-ornithine + carbamoyl phosphate = N(2)-succinyl-L-citrulline + phosphate + H(+) [RHEA:25884]
Other members. Genes: argG (FPE01S_02_02670, A0A0E9N055)
